A KEGG organism pathway
Organism: Paenibacillus tianjinensis (Prokaryotes > Bacteria > Bacilli > Paenibacillus)
Derived from the reference map by orthology, which does not show that the pathway is active here.

Reaction sequence 1:
1. Phosphatidate => CDP-diacylglycerol. CTP + Phosphatidate <=> Diphosphate + CDP-diacylglycerol (R01799, EC 2.7.7.41). Catalysed by phosphatidate cytidylyltransferase: JRJ22_16530, JRJ22_28255.
2. CDP-diacylglycerol => Phosphatidylserine. CDP-diacylglycerol + L-Serine <=> CMP + Phosphatidylserine (R01800, EC 2.7.8.8). Catalysed by CDP-diacylglycerol---serine O-phosphatidyltransferase: pssA (JRJ22_26370).
3. Phosphatidylserine => Phosphatidylethanolamine. Phosphatidylserine <=> Phosphatidylethanolamine + CO2 (R02055, EC 4.1.1.65). Catalysed by phosphatidylserine decarboxylase: psd (JRJ22_24045).

Further reactions:
1,2-Diacyl-sn-glycerol => Phosphatidate. ATP + 1,2-Diacyl-sn-glycerol <=> ADP + Phosphatidate (R02240, EC 2.7.1.107). Catalysed by diacylglycerol kinase (ATP): JRJ22_02745.
sn-Glycero-3-phosphocholine => sn-Glycerol 3-phosphate + Choline. sn-Glycero-3-phosphocholine + H2O <=> Choline + sn-Glycerol 3-phosphate (R01030, EC 3.1.4.46). Catalysed by glycerophosphoryl diester phosphodiesterase: JRJ22_04620, JRJ22_09590, JRJ22_13135, JRJ22_26475.
sn-Glycerol 3-phosphate <=> Glycerone phosphate. sn-Glycerol 3-phosphate + NAD+ <=> Glycerone phosphate + NADH + H+ (R00842, EC 1.1.1.94). Catalysed by glycerol-3-phosphate dehydrogenase (NAD(P)+): JRJ22_18210.
1-Acyl-sn-glycerol 3-phosphate => Phosphatidate. Phosphatidate + CoA <=> 1-Acyl-sn-glycerol 3-phosphate + Acyl-CoA (R02241, EC 2.3.1.51). Catalysed by 1-acyl-sn-glycerol-3-phosphate acyltransferase: JRJ22_18230.
sn-Glycerol 1-phosphate => Heptaprenylglyceryl phosphate. sn-Glycerol 1-phosphate + all-trans-Heptaprenyl diphosphate <=> Heptaprenylglyceryl phosphate + Diphosphate (R12699, EC 2.5.1.-). Catalysed by heptaprenylglyceryl phosphate synthase: JRJ22_26470.
Heptaprenylglycerol => Diacetylheptaprenylglycerol. Heptaprenylglycerol + 2 Acetyl-CoA <=> Diacetylheptaprenylglycerol + 2 CoA (R12701, EC 2.3.1.-). Catalysed by heptaprenylglycerol acetyltransferase: JRJ22_00750.
sn-Glycerol 3-phosphate <=> Glycerone phosphate. sn-Glycerol 3-phosphate + NADP+ <=> Glycerone phosphate + NADPH + H+ (R00844, EC 1.1.1.94). Catalysed by glycerol-3-phosphate dehydrogenase (NAD(P)+): JRJ22_18210.
sn-Glycerol 3-phosphate => 1-Acyl-sn-glycerol 3-phosphate. Acyl phosphate + sn-Glycerol 3-phosphate <=> 1-Acyl-sn-glycerol 3-phosphate + Orthophosphate (R12241, EC 2.3.1.275). Catalysed by acyl phosphate:glycerol-3-phosphate acyltransferase: plsY (JRJ22_18215).
Ethanolamine <=> Acetaldehyde. Ethanolamine <=> Acetaldehyde + Ammonia (R00749, EC 4.3.1.7). Catalysed by ethanolamine ammonia-lyase large subunit: JRJ22_10935; ethanolamine ammonia-lyase small subunit: eutC (JRJ22_10940); ethanolamine utilization protein EutA: JRJ22_10930.
sn-Glycero-3-phosphoethanolamine => Ethanolamine + sn-Glycerol 3-phosphate. sn-Glycero-3-phosphoethanolamine + H2O <=> Ethanolamine + sn-Glycerol 3-phosphate (R01470, EC 3.1.4.46). Catalysed by glycerophosphoryl diester phosphodiesterase: JRJ22_04620, JRJ22_09590, JRJ22_13135, JRJ22_26475.
CDP-diacylglycerol => Phosphatidylglycerophosphate. CDP-diacylglycerol + sn-Glycerol 3-phosphate <=> CMP + Phosphatidylglycerophosphate (R01801, EC 2.7.8.5). Catalysed by CDP-diacylglycerol---glycerol-3-phosphate 3-phosphatidyltransferase: JRJ22_09095, pgsA (JRJ22_16345).
Phosphatidylglycerophosphate => Phosphatidylglycerol. Phosphatidylglycerophosphate + H2O <=> Phosphatidylglycerol + Orthophosphate (R02029, EC 3.1.3.27). Catalysed by phosphatidylglycerophosphatase: JRJ22_07045.
Phosphatidylglycerol => Cardiolipin. 2 Phosphatidylglycerol <=> Cardiolipin + Glycerol (R07390, EC 2.7.8.-). Catalysed by cardiolipin synthase A/B: cls (JRJ22_04245), cls (JRJ22_13050), cls (JRJ22_27250).

The pathway described above: Glycerophospholipid metabolism - Paenibacillus tianjinensis
KEGG pathway ptj00564
Class: Metabolism > Lipid metabolism

Modules complete in this genome:
Phosphatidylethanolamine (PE) biosynthesis, PA => PS => PE (M00093)
